# Acarbose and validamycin biosynthesis - Hydrogenimonas sp. MAG
KEGG pathway hyo00525
Organism: Hydrogenimonas sp. MAG (Prokaryotes > Bacteria > Campylobacterota > Hydrogenimonas)
Genes are placed on KEGG's reference pathway by orthology. The organism may not use every step.
Class: Metabolism > Biosynthesis of other secondary metabolites

## Reactions
- D-Glucose 1-phosphate => dTDP-glucose. dTTP + D-Glucose 1-phosphate <=> Diphosphate + dTDP-glucose (R02328, EC 2.7.7.24). Catalysed by glucose-1-phosphate thymidylyltransferase: NNO_0479.
- dTDP-glucose => dTDP-4-oxo-6-deoxy-D-glucose. dTDP-glucose <=> dTDP-4-oxo-6-deoxy-D-glucose + H2O (R06513, EC 4.2.1.46). Catalysed by dTDP-glucose 4,6-dehydratase: NNO_0478.
